Organism: Longimicrobium terrae. Proteins placed by automatic annotation (unreviewed entries).

Member: galactokinase (EC 2.7.1.6). Genes: galK (HNQ61_001770, A0A841GWM8)
  alpha-D-galactose + ATP = alpha-D-galactose 1-phosphate + ADP + H(+) [RHEA:13553]
Member: UDP-glucose--hexose-1-phosphate uridylyltransferase (EC 2.7.7.12). Genes: HNQ61_001772 (A0A841GX31)
  alpha-D-galactose 1-phosphate + UDP-alpha-D-glucose = alpha-D-glucose 1-phosphate + UDP-alpha-D-galactose [RHEA:13989]
Member: UDP-glucose 4-epimerase (EC 5.1.3.2). Genes: HNQ61_001771 (A0A841GWG4)
  UDP-alpha-D-glucose = UDP-alpha-D-galactose [RHEA:22168]

Pathway: galactose metabolism (carbohydrate metabolism) in Longimicrobium terrae.
